UMP biosynthesis via de novo pathway in Botryotinia narcissicola

Class: Pyrimidine metabolism. Proteins placed by automatic annotation (unreviewed entries).

Sub-pathway: (S)-dihydroorotate from bicarbonate
Step 2 of 3: aspartate carbamoyltransferase (EC 2.1.3.2); carbamoyl-phosphate synthase (glutamine-hydrolyzing) (EC 6.3.5.5); carbamoyl-phosphate synthase (ammonia) (EC 6.3.4.16); glutaminase (EC 3.5.1.2). Genes: BOTNAR_0113g00160 (A0A4Z1IZW9)
  carbamoyl phosphate + L-aspartate = N-carbamoyl-L-aspartate + phosphate + H(+) [RHEA:20013]
  hydrogencarbonate + L-glutamine + 2 ATP + H2O = carbamoyl phosphate + L-glutamate + 2 ADP + phosphate + 2 H(+) [RHEA:18633]
  hydrogencarbonate + NH4(+) + 2 ATP = carbamoyl phosphate + 2 ADP + phosphate + 2 H(+) [RHEA:18029]
  L-glutamine + H2O = L-glutamate + NH4(+) [RHEA:15889]

Sub-pathway: UMP from orotate
Step 1 of 2: orotate phosphoribosyltransferase (EC 2.4.2.10). Genes: BOTNAR_0181g00180 (A0A4Z1IA39)
  orotidine 5'-phosphate + diphosphate = orotate + 5-phospho-alpha-D-ribose 1-diphosphate [RHEA:10380]

Not placed at a step:
Member: dihydroorotate oxidase (fumarate) (EC 1.3.98.1). Genes: BOTNAR_0195g00020 (A0A4Z1ILZ2)
  (S)-dihydroorotate + fumarate = orotate + succinate [RHEA:30059]
Other members. Genes: BOTNAR_0015g00130 (A0A4Z1J683), BOTNAR_0014g00030 (A0A4Z1JCG3)
